Organism: Baumannia cicadellinicola str. Hc (Homalodisca coagulata). Proteins placed by automatic annotation (unreviewed entries).

Sub-pathway: (R)-pantoate from 3-methyl-2-oxobutanoate
Step 2 of 2: 2-dehydropantoate 2-reductase (EC 1.1.1.169). Genes: panE (BCI_0272, Q1LTJ2)
  (R)-pantoate + NADP(+) = 2-dehydropantoate + NADPH + H(+) [RHEA:16233]

Pathway: (R)-pantothenate biosynthesis (cofactor biosynthesis) in Baumannia cicadellinicola str. Hc (Homalodisca coagulata).
